Glycerophospholipid metabolism in Sphingomonas jinjuensis

Class: Membrane lipid metabolism. Proteins placed by automatic annotation (unreviewed entries).

Member: glycerol-3-phosphate dehydrogenase [NAD(P)(+)] (EC 1.1.1.94); glycerol-3-phosphate dehydrogenase (NAD(+)) (EC 1.1.1.8). Genes: gpsA (GGQ80_000386, A0A840F3U1)
  sn-glycerol 3-phosphate + NAD(+) = dihydroxyacetone phosphate + NADH + H(+) [RHEA:11092]
  sn-glycerol 3-phosphate + NADP(+) = dihydroxyacetone phosphate + NADPH + H(+) [RHEA:11096]
